MapMan bin: Clade-specific metabolism > Brassicaceae > glucosinolate degradation
Species: Zea mays
Database: MapMan bin assignment (MapMan store resource 537)
Identifier: 30.1.2
Parent bin: Clade-specific metabolism > Brassicaceae
Child terms with annotated genes: Clade-specific metabolism > Brassicaceae > glucosinolate degradation > nitrilase (2)

Clade-specific metabolism > Brassicaceae > glucosinolate degradation > nitrilase (2):
LOC542573, LOC542093
